Organism: Pontivivens insulae. Proteins placed by automatic annotation (unreviewed entries).

Sub-pathway: sirohydrochlorin from precorrin-2
Step 1 of 1: precorrin-2 dehydrogenase (EC 1.3.1.76). Genes: cysG_1 (POI8812_01364, A0A2R8AA27), cysG_2 (POI8812_03291, A0A2R8AFV7)
  precorrin-2 + NAD(+) = sirohydrochlorin + NADH + 2 H(+) [RHEA:15613]

Not placed at a step:
Other members. Genes: sumT (POI8812_02439, A0A2R8ADG9)

Pathway: siroheme biosynthesis (porphyrin-containing compound metabolism) in Pontivivens insulae.
